Pathway: Ether lipid metabolism - Cryptococcus gattii
KEGG pathway cgi00565
Organism: Cryptococcus gattii (Eukaryotes > Fungi > Basidiomycetes > Tremellomycetes)
Genes are placed on KEGG's reference pathway by orthology. The organism may not use every step.
Class: Metabolism > Lipid metabolism

[Reactions]
* O-1-Alk-1-enyl-2-acyl-sn-glycero-3-phosphoethanolamine <=> 1-Alkenyl-2-acylglycerol. O-1-Alk-1-enyl-2-acyl-sn-glycero-3-phosphoethanolamine + CMP <=> 1-Alkenyl-2-acylglycerol + CDP-ethanolamine (R07384, EC 2.7.8.1). Catalysed by ethanolaminephosphotransferase: CGB_F0130C.
* O-1-Alk-1-enyl-2-acyl-sn-glycero-3-phosphoethanolamine => 2-Acyl-1-(1-alkenyl)-sn-glycero-3-phosphate. O-1-Alk-1-enyl-2-acyl-sn-glycero-3-phosphoethanolamine + H2O <=> 2-Acyl-1-(1-alkenyl)-sn-glycero-3-phosphate + Ethanolamine (R07385, EC 3.1.4.4). Catalysed by phospholipase D1/2: CGB_E1700C, phospholipase D (CGB_I0620C).
* 2-Acetyl-1-alkyl-sn-glycero-3-phosphocholine => 1-Organyl-2-lyso-sn-glycero-3-phosphocholine. 2-Acetyl-1-alkyl-sn-glycero-3-phosphocholine + H2O <=> 1-Organyl-2-lyso-sn-glycero-3-phosphocholine + Acetate (R04452, EC 3.1.1.47). Catalysed by platelet-activating factor acetylhydrolase: CGB_G5361W; platelet-activating factor acetylhydrolase IB subunit alpha: CGB_D5140C.
* 1-Organyl-2-lyso-sn-glycero-3-phosphocholine => 2-Acetyl-1-alkyl-sn-glycero-3-phosphocholine. Acetyl-CoA + 1-Organyl-2-lyso-sn-glycero-3-phosphocholine <=> CoA + 2-Acetyl-1-alkyl-sn-glycero-3-phosphocholine (R03437, EC 2.3.1.67). Catalysed by lysophospholipid acyltransferase: CGB_B3850C.
* 1-Alkyl-2-acylglycerol => 1-Alkyl-2-acylglycerophosphoethanolamine. CDP-ethanolamine + 1-Alkyl-2-acylglycerol <=> CMP + 1-Alkyl-2-acylglycerophosphoethanolamine (R06364, EC 2.7.8.1). Catalysed by ethanolaminephosphotransferase: CGB_F0130C.

[Compounds on the reference map, across all species]
sn-Glycero-3-phosphocholine; Plasmenylcholine; sn-Glycero-3-phosphoethanolamine; 2-Acetyl-1-alkyl-sn-glycero-3-phosphate; 1-Alkyl-sn-glycerol; 1-Alkyl-2-acylglycerol; Acylglycerone phosphate; 1-Alkenyl-2-acylglycerol; O-Alkylglycerone phosphate; 1-Alkyl-2-acetyl-sn-glycerol; 1-Alkyl-sn-glycero-3-phosphate; 1-Organyl-2-lyso-sn-glycero-3-phosphocholine; 1-O-Alkyl-2-acetyl-3-acyl-sn-glycerol; 1-Alkyl-2-acylglycerophosphoethanolamine; 1-(1-Alkenyl)-sn-glycero-3-phosphocholine; 2-Acetyl-1-alkyl-sn-glycero-3-phosphocholine; 1-(1-Alkenyl)-sn-glycero-3-phosphoethanolamine; O-1-Alk-1-enyl-2-acyl-sn-glycero-3-phosphoethanolamine; 1-Radyl-2-acyl-sn-glycero-3-phosphocholine; 2-Acyl-1-alkyl-sn-glycero-3-phosphate; 1-(1-Alkenyl)-sn-glycerol; 1-(1-Alkenyl)-sn-glycero-3-phosphate; 2-Acyl-1-(1-alkenyl)-sn-glycero-3-phosphate; Seminolipid; Galactosyl-1-alkyl-2-acylglycerol

[Related pathways]
* Glycerophospholipid metabolism
